One subsystem of EMBL GEMs Rhodoferax ferrireducens T118 DSM 15236, a genome-scale metabolic model of Rhodoferax ferrireducens T118 DSM 15236: 10 reactions and 1 gene.
The model file names no subsystems; reactions are grouped by the subsystem or pathway that their identifiers have in BiGG, VMH, KEGG or MetaCyc, so a group may be only a fragment of its pathway.

1. FASm220
   3 H+ + (S)-Methylmalonyl-CoA + 2 Nicotinamide adenine dinucleotide phosphate - reduced + Arachidic acid -> CO2 + Coenzyme A + H2O + 2 Nicotinamide adenine dinucleotide phosphate + Methyl behenic acid  (cytosol)
   Genes: WP_011463941.1

2. FASm240
   3 H+ + (S)-Methylmalonyl-CoA + 2 Nicotinamide adenine dinucleotide phosphate - reduced + Methyl behenic acid -> CO2 + Coenzyme A + H2O + 2 Nicotinamide adenine dinucleotide phosphate + Dimethyl lignoceric acid  (cytosol)
   Genes: WP_011463941.1

3. FASm260
   3 H+ + (S)-Methylmalonyl-CoA + 2 Nicotinamide adenine dinucleotide phosphate - reduced + Dimethyl lignoceric acid -> CO2 + Coenzyme A + H2O + 2 Nicotinamide adenine dinucleotide phosphate + Tri-methyl hexacosanoate  (cytosol)
   Genes: WP_011463941.1

4. FASm280
   3 H+ + (S)-Methylmalonyl-CoA + 2 Nicotinamide adenine dinucleotide phosphate - reduced + Tri-methyl hexacosanoate -> CO2 + Coenzyme A + H2O + 2 Nicotinamide adenine dinucleotide phosphate + Tetra-methyl octacosanoate  (cytosol)
   Genes: WP_011463941.1

5. PDIMAS
   2 H+ + 2 Tetra-methyl octacosanoate + Phthiocerol A -> 2 H2O + Phthiocerol dimycocerosate A (Mtb)  (cytosol)

6. ARACHTA
   Acyl carrier protein + Arachidyl coenzyme A <-> Coenzyme A + Eicosanoyl-ACP (n-C20:0)  (cytosol)

7. PREPTHS
   14 H+ + 2 Malonyl-CoA + 2 (S)-Methylmalonyl-CoA + 10 Nicotinamide adenine dinucleotide phosphate - reduced + Eicosanoyl-ACP (n-C20:0) -> 2 CO2 + 4 Coenzyme A + 5 H2O + 10 Nicotinamide adenine dinucleotide phosphate + Phthiocerol precursor bound ACP  (cytosol)

8. PREPHACPH
   H2O + Phthiocerol precursor bound ACP -> Acyl carrier protein + H+ + Phthiocerol precursor  (cytosol)

9. PHTHDLS
   H+ + Phthiocerol precursor -> CO2 + Phthiodolone  (cytosol)

10. PHTHS
   S-Adenosyl-L-methionine + Nicotinamide adenine dinucleotide phosphate - reduced + Phthiodolone -> S-Adenosyl-L-homocysteine + Nicotinamide adenine dinucleotide phosphate + Phthiocerol A  (cytosol)

Subsystem: Membrane Metabolism